Galactose metabolism in Musicola paradisiaca Ech703

Class: Carbohydrate metabolism. Proteins placed by automatic annotation (unreviewed entries).

Member: galactokinase (EC 2.7.1.6). Genes: galK (Dd703_1171, C6CCT4)
  alpha-D-galactose + ATP = alpha-D-galactose 1-phosphate + ADP + H(+) [RHEA:13553]
Member: UDP-glucose--hexose-1-phosphate uridylyltransferase (EC 2.7.7.12). Genes: Dd703_1172 (C6CCT5)
  alpha-D-galactose 1-phosphate + UDP-alpha-D-glucose = alpha-D-glucose 1-phosphate + UDP-alpha-D-galactose [RHEA:13989]
Member: UDP-glucose 4-epimerase (EC 5.1.3.2). Genes: Dd703_1173 (C6CCT6)
  UDP-alpha-D-glucose = UDP-alpha-D-galactose [RHEA:22168]
